Mismatch repair - Lysinibacillus agricola
KEGG pathway lagr03430
Organism: Lysinibacillus agricola (Prokaryotes > Bacteria > Bacilli > Lysinibacillus)
The steps and any description are KEGG's general ones. This genome's genes are matched to them by orthology.
Class: Genetic Information Processing > Replication and repair

DNA mismatch repair (MMR) is a highly conserved biological pathway that plays a key role in maintaining genomic stability. MMR corrects DNA mismatches generated during DNA replication, thereby preventing mutations from becoming permanent in dividing cells. MMR also suppresses homologous recombination and was recently shown to play a role in DNA damage signaling. Defects in MMR are associated with genome-wide instability, predisposition to certain types of cancer including HNPCC, resistance to certain chemotherapeutic agents, and abnormalities in meiosis and sterility in mammalian systems. The Escherichia coli MMR pathway has been extensively studied and is well characterized. In E. coli, the mismatch-activated MutS-MutL-ATP complex licenses MutH to incise the nearest unmethylated GATC sequence. UvrD and an exonuclease generate a gap. This gap is filled by pol III and DNA ligase. The GATC sites are then methylated by Dam. Several human MMR proteins have been identified based on their homology to E. coli MMR proteins. These include human homologs of MutS and MutL. Although E. coli MutS and MutL proteins are homodimers, human MutS and MutL homologs are heterodimers. The role of hemimethylated dGATC sites as a signal for strand discrimination is not conserved from E. coli to human. Human MMR is presumed to be nick-directed in vivo, and is thought to discriminate daughter and template strands using a strand-specific nick.

Genes:
  mutS (FJQ98_06665): DNA mismatch repair protein MutS [K03555]
  FJQ98_21330: endonuclease MutS2 [K07456]
  mutL (FJQ98_06670): DNA mismatch repair endonuclease MutL [K03572]
  FJQ98_13490: ATP-dependent helicase [K03657; EC 5.6.2.4]
  pcrA (FJQ98_23110): DNA helicase PcrA [K03657; EC 5.6.2.4]
  FJQ98_25980: UvrD-helicase domain-containing protein [K03657; EC 5.6.2.4]
  FJQ98_26240: UvrD-helicase domain-containing protein [K03657; EC 5.6.2.4]
  FJQ98_18065: exodeoxyribonuclease VII large subunit [K03601; EC 3.1.11.6]
  xseB (FJQ98_18060): exodeoxyribonuclease VII small subunit [K03602; EC 3.1.11.6]
  FJQ98_15955: DHH family phosphoesterase [K07462; EC 3.1.-.-]
  recJ (FJQ98_20155): single-stranded-DNA-specific exonuclease RecJ [K07462; EC 3.1.-.-]
  ssb (FJQ98_14255): single-stranded DNA-binding protein [K03111]
  ssb (FJQ98_26410): single-stranded DNA-binding protein [K03111]
  ssb (FJQ98_03740): single-stranded DNA-binding protein [K03111]
  FJQ98_15950: DNA polymerase III subunit alpha [K02337; EC 2.7.7.7]
  dnaE (FJQ98_21635): DNA polymerase III subunit alpha [K02337; EC 2.7.7.7]
  FJQ98_06305: PolC-type DNA polymerase III [K03763; EC 2.7.7.7]
  dnaN (FJQ98_00010): DNA polymerase III subunit beta [K02338; EC 2.7.7.7]
  dnaN (FJQ98_16550): DNA polymerase III subunit beta [K02338; EC 2.7.7.7]
  holA (FJQ98_19740): DNA polymerase III subunit delta [K02340; EC 2.7.7.7]
  holB (FJQ98_00270): DNA polymerase III subunit delta' [K02341; EC 2.7.7.7]
  FJQ98_12065: 3'-5' exonuclease [K02342; EC 2.7.7.7]
  ligA (FJQ98_23105): NAD-dependent DNA ligase LigA [K01972; EC 6.5.1.2]
